Phospholipid metabolism in Corynebacterium durum F0235

Class: Lipid metabolism. Proteins placed by automatic annotation (unreviewed entries).

Other members. Genes: HMPREF9997_01401 (L1MGX9)
